L-phenylalanine degradation in Cucumis melo

Class: Amino-acid degradation. Proteins placed by automatic annotation (unreviewed entries).

Sub-pathway: acetoacetate and fumarate from L-phenylalanine
Step 6 of 6: fumarylacetoacetase (EC 3.7.1.2). Genes: LOC103484654 (A0A1S3B078)
  4-fumarylacetoacetate + H2O = acetoacetate + fumarate + H(+) [RHEA:10244]

Not placed at a step:
Other members. Genes: LOC103492917 (A0A1S3BS32)
